Organism: Calidithermus roseus. Proteins placed by automatic annotation (unreviewed entries).

Sub-pathway: L-lysine from L-alpha-aminoadipate (Thermus route)
Step 2 of 5: [amino-group carrier protein]-L-2-aminoadipate 6-kinase (EC 2.7.2.17). Genes: lysZ (Mrose_01278, A0A399EWU5)
  [amino-group carrier protein]-C-terminal-N-(1,4-dicarboxybutan-1-yl)-L-glutamine + ATP = [amino-group carrier protein]-C-terminal-N-(1-carboxy-5-phosphooxy-5-oxopentan-1-yl)-L-glutamine + ADP [RHEA:41944]
Step 3 of 5: [amino-group carrier protein]-6-phospho-L-2-aminoadipate reductase (EC 1.2.1.103). Genes: lysY (Mrose_00729, A0A399EZ67)
  [amino-group carrier protein]-C-terminal-N-(1-carboxy-5-oxopentan-1-yl)-L-glutamine + phosphate + NADP(+) = [amino-group carrier protein]-C-terminal-N-(1-carboxy-5-phosphooxy-5-oxopentan-1-yl)-L-glutamine + NADPH + H(+) [RHEA:41948]
Step 4 of 5: [amino group carrier protein]-gamma-(L-lysyl)-L-glutamate aminotransferase (EC 2.6.1.118). Genes: lysJ (Mrose_03217, A0A399EL98)
  [amino-group carrier protein]-C-terminal-gamma-(L-lysyl)-L-glutamate + 2-oxoglutarate = [amino-group carrier protein]-C-terminal-N-(1-carboxy-5-oxopentan-1-yl)-L-glutamine + L-glutamate [RHEA:41952]
Step 5 of 5: [amino group carrier protein]-lysine hydrolase (EC 3.5.1.130). Genes: lysK (Mrose_03218, A0A399EKM7)
  [amino-group carrier protein]-C-terminal-gamma-(L-lysyl)-L-glutamate + H2O = [amino-group carrier protein]-C-terminal-L-glutamate + L-lysine [RHEA:48684]

Pathway: L-lysine biosynthesis via AAA pathway (amino-acid biosynthesis) in Calidithermus roseus.
